Pathway: Flagellar assembly - Paraburkholderia xenovorans LB400
KEGG pathway bxb02040
Organism: Paraburkholderia xenovorans LB400 (Prokaryotes > Bacteria > Betaproteobacteria > Paraburkholderia)
Derived from the reference map by orthology, which does not show that the pathway is active here.
Class: Cellular Processes > Cell motility

Genes:
  fliE (DR64_2340): flagellar hook-basal body complex protein FliE [K02408]
  fliE (DR64_5447): flagellar hook-basal body complex protein FliE [K02408]
  fliF (DR64_2339): flagellar M-ring protein FliF [K02409]
  fliG (DR64_2338): flagellar motor switch protein FliG [K02410]
  DR64_2337: flagellar assembly FliH family protein [K02411]
  fliI (DR64_2336): flagellar protein export ATPase FliI [K02412; EC 7.4.2.8]
  fliJ (DR64_2335): flagellar export protein FliJ [K02413]
  DR64_2334: flagellar hook-length control FliK family protein [K02414]
  DR64_2333: flagellar basal body-associated FliL family protein [K02415]
  fliM (DR64_2332): flagellar motor switch protein FliM [K02416]
  fliN (DR64_2331): flagellar motor switch protein FliN [K02417]
  fliO (DR64_2330): flagellar biosynthetic protein FliO [K02418]
  fliP (DR64_2329): flagellar biosynthetic protein FliP [K02419]
  fliQ (DR64_2328): flagellar biosynthetic protein FliQ [K02420]
  fliR (DR64_2327): flagellar biosynthetic protein FliR [K02421]
  flhA (DR64_2305): flagellar biosynthesis protein FlhA [K02400]
  flhB (DR64_2304): flagellar biosynthetic protein FlhB [K02401]
  flgA (DR64_2313): flagella basal body P-ring formation protein FlgA [K02386]
  flgB (DR64_2314): flagellar basal-body rod protein FlgB [K02387]
  flgC (DR64_2315): flagellar basal-body rod protein FlgC [K02388]
  DR64_2316: hypothetical protein [K02389]
  DR64_2317: flagellar hook-basal body family protein [K02390]
  flgF (DR64_2318): flagellar basal-body rod protein FlgF [K02391]
  flgG (DR64_2319): flagellar basal-body rod protein FlgG [K02392]
  DR64_2320: flagellar L-ring family protein [K02393]
  DR64_2547: flagellar L-ring family protein [K02393]
  DR64_2321: flagellar P-ring family protein [K02394]
  flgJ (DR64_2322): flagellar rod assembly protein/muramidase FlgJ [K02395]
  flgK (DR64_2324): flagellar hook-associated protein FlgK [K02396]
  flgL (DR64_2325): flagellar hook-associated protein 3 [K02397]
  DR64_2278: hypothetical protein [K02406]
  DR64_2277: flagellar hook-associated family protein [K02407]
  fliS (DR64_2341): flagellar protein FliS [K02422]
  DR64_2342: flagellar FliT family protein [K02423]
  DR64_2276: flagellar FliT family protein [K02423]
  motA (DR64_2291): flagellar motor stator protein MotA [K02556]
  DR64_8437: motA/TolQ/ExbB proton channel family protein [K02556]
  DR64_3015: ompA family protein [K02557]
  motB (DR64_2292): motility protein B [K02557]
  DR64_4549: membrane MotB of proton-channel complex MotA/MotB family protein [K02557]
  DR64_8438: membrane MotB of proton-channel complex MotA/MotB family protein [K02557]
  flgM (DR64_2312): flagellar biosynthesis anti-sigma factor FlgM [K02398]
  DR64_2311: flgN family protein [K02399]
  DR64_202: bacterial extracellular solute-binding s, 3 family protein [K02424]
  DR64_3597: bacterial extracellular solute-binding s, 3 family protein [K02424]
  DR64_8517: bacterial extracellular solute-binding s, 3 family protein [K02424]
  rpoD (DR64_4901): RNA polymerase sigma factor RpoD [K03086]
  DR64_5730: RNA polymerase sigma factor, sigma-70 family protein [K03086]
  rpoD (DR64_5677): RNA polymerase sigma factor RpoD [K03086]
  rpoD (DR64_5149): RNA polymerase sigma factor RpoD [K03086]
  DR64_2289: flagellar transcriptional activator family protein [K02403]
  DR64_6180: flagellar transcriptional activator family protein [K02403]
  flhC (DR64_2290): flagellar transcriptional regulator FlhC [K02402]
  flhC (DR64_6179): flagellar transcriptional regulator FlhC [K02402]
  rpoN (DR64_1798): RNA polymerase sigma-54 factor [K03092]
  rpoN (DR64_6489): RNA polymerase sigma-54 factor [K03092]
  DR64_2308: RNA polymerase sigma factor, FliA/WhiG family protein [K02405]
